Organism: Streptomyces sioyaensis. Proteins placed by automatic annotation (unreviewed entries).

Sub-pathway: (S)-ureidoglycolate from allantoate (aminidohydrolase route)
Step 1 of 1: allantoicase (EC 3.5.3.4). Genes: alc (EST54_07785, A0A4Q1R6F7)
  allantoate + H2O = (S)-ureidoglycolate + urea [RHEA:11016]

Pathway: (S)-allantoin degradation (nitrogen metabolism) in Streptomyces sioyaensis.
